One subsystem of Gut microbiome atlas model msp_0514, a genome-scale metabolic model of unclassified Lachnospiraceae (metagenomic species pangenome msp_0514): 3 reactions.
The model file names no subsystems; reactions are grouped by the subsystem or pathway that their identifiers have in BiGG, VMH, KEGG or MetaCyc, so a group may be only a fragment of its pathway.

reaction | equation | compartment | EC | gene rule | PMID
3'-Phospho-5'-adenylyl sulfate 3'(2')-phosphohydrolase | H2O + 3-phosphoadenylylsulfate => Phosphate + H+ + APS | cytosol | 3.1.3.7 | - | -
Sulfur:oxygen oxidoreductase | H2O + O2 + S => H+ + Sulfite | cytosol | 1.13.11.18 | - | -
Sulfite:oxygen oxidoreductase | H2O + O2 + Sulfite => H2O2 + Sulfate + H+ | cytosol | 1.8.3.1 | - | -

Subsystem: Sulfur metabolism